A KEGG organism pathway
Organism: Mycobacteroides immunogenum (Prokaryotes > Bacteria > Actinomycetota > Mycobacteroides)
The steps and any description are KEGG's general ones. This genome's genes are matched to them by orthology.

Reactions
  2-Hydroxy-2,4-pentadienoate => 4-Hydroxy-2-oxopentanoate. 2-Hydroxy-2,4-pentadienoate + H2O <=> 4-Hydroxy-2-oxopentanoate (R02601, EC 4.2.1.80). Catalysed by 2-keto-4-pentenoate hydratase: BAB75_03740, BAB75_13820.
  4-Hydroxy-2-oxopentanoate => Pyruvate + Acetaldehyde. Acetaldehyde + Pyruvate <=> 4-Hydroxy-2-oxopentanoate (R00750, EC 4.1.3.39). Catalysed by 4-hydroxy 2-oxovalerate aldolase: BAB75_03750, BAB75_13810.
  Acetaldehyde => Acetyl-CoA. Acetaldehyde + CoA + NAD+ <=> Acetyl-CoA + NADH + H+ (R00228, EC 1.2.1.10). Catalysed by acetaldehyde dehydrogenase: BAB75_03745, BAB75_13815.

The pathway described above: Dioxin degradation - Mycobacteroides immunogenum
KEGG pathway miz00621
Class: Metabolism > Xenobiotics biodegradation and metabolism
